# Protein translocation > nucleus > nucleocytoplasmic transport > nuclear pore complex (NPC) > outer ring > scaffold nucleoporin (ELYS)

Organism: Vanilla planifolia
Source: MapMan bin assignment (PLAZA 5.0)

Genes assigned to this bin (1):
- HPP92_002600

Identifier: 23.5.1.1.1.10
Parent bin: Protein translocation > nucleus > nucleocytoplasmic transport > nuclear pore complex (NPC) > outer ring
